# Cationic antimicrobial peptide (CAMP) resistance - Methylocapsa polymorpha
KEGG pathway mpol01503
Organism: Methylocapsa polymorpha (Prokaryotes > Bacteria > Alphaproteobacteria > Methylocapsa)
Projected from a reference pathway through KEGG orthologs, so not all of it need apply to this organism.
Class: Human Diseases > Drug resistance: antimicrobial

Cationic antimicrobial peptides (CAMPs) play an important role in host defense against microbial infection and are key components of the innate immune response. These are found among all classes of life ranging from prokaryotes to humans. In addition to the natural peptides, thousands of synthetic variants have been produced. CAMPs weaken the integrity of the bacterial inner and outer membranes and subsequently kill bacterial cells. On the other hand, bacteria have developed a number of mechanisms against CAMPs. These resistance mechanisms include decreased affinity to CAMPs by substitution of anionic cell surface constituents with cationic molecules; biosynthesis and crosslinking of cell envelope components; external trapping mechanisms that bind or neutralize the CAMPs by direct secretion of proteins, or the release of CAMPs binding molecules from the host cell surface; membrane efflux pumps; and production of peptidases.

Interactions and regulation (reference wiring, genes placed by orthology)
* RZS28_03475 [acrA] group (RZS28_03475 [acrA], RZS28_03545 [acrA], RZS28_07130 [acrA], RZS28_13345 [acrA]) binds RZS28_02080 [acrB] group (RZS28_02080 [acrB], RZS28_03480 [acrB], RZS28_03550 [acrB], RZS28_07125 [acrB], RZS28_13340 [acrB], RZS28_14290 [acrB]).
* The complex of RZS28_03475 [acrA] group + RZS28_02080 [acrB] group binds RZS28_10005 [tolC].

Genes
* RZS28_18150: N-acetylmuramoyl-L-alanine amidase [K01448; EC 3.5.1.28]
* RZS28_05950: L,D-transpeptidase [K19236]
* RZS28_06635: L,D-transpeptidase [K19236]
* RZS28_10420: L,D-transpeptidase [K19236]
* RZS28_18475: L,D-transpeptidase [K19236]
* RZS28_15780: Do family serine endopeptidase [K04771; EC 3.4.21.107]
* RZS28_17465: Do family serine endopeptidase [K04771; EC 3.4.21.107]
* RZS28_03475: efflux RND transporter periplasmic adaptor subunit [K03585]
* RZS28_03545: efflux RND transporter periplasmic adaptor subunit [K03585]
* RZS28_07130: efflux RND transporter periplasmic adaptor subunit [K03585]
* RZS28_13345: efflux RND transporter periplasmic adaptor subunit [K03585]
* RZS28_02080: efflux RND transporter permease subunit [K18138]
* RZS28_03480: efflux RND transporter permease subunit [K18138]
* RZS28_03550: efflux RND transporter permease subunit [K18138]
* RZS28_07125: efflux RND transporter permease subunit [K18138]
* RZS28_13340: multidrug efflux RND transporter permease subunit [K18138]
* RZS28_14290: efflux RND transporter permease subunit [K18138]
* RZS28_10005: TolC family outer membrane protein [K12340]
